Pathway: Integrated stress response (ISR) signaling pathway - Mycolicibacterium smegmatis MC2 155
KEGG pathway msb04156
Organism: Mycolicibacterium smegmatis MC2 155 (Prokaryotes > Bacteria > Actinomycetota > Mycolicibacterium)
The steps and any description are KEGG's general ones. This genome's genes are matched to them by orthology.
Class: Cellular Processes > Cell growth and death

Genes:
* LJ00_06670: tRNA-Met [K14230]
* LJ00_09805: tRNA-Met [K14230]
* LJ00_22030: tRNA-Met [K14230]
* dnaK (LJ00_03520): molecular chaperone DnaK [K04043]
* groEL (LJ00_04375): molecular chaperone GroEL [K04077; EC 5.6.1.7]
* groEL (LJ00_07905): molecular chaperone GroEL [K04077; EC 5.6.1.7]
* LJ00_09870: molecular chaperone GroEL [K04077; EC 5.6.1.7]
